Protein lipoylation via exogenous pathway in Enterococcus italicus DSM 15952

Class: Protein modification. Proteins placed by automatic annotation (unreviewed entries).

Sub-pathway: protein N(6)-(lipoyl)lysine from lipoate
Step 1 of 2: lipoate--protein ligase (EC 6.3.1.20). Genes: lplA (HMPREF9088_0134, E6LCP4), lplA2 (HMPREF9088_0207, E6LCW7)
  L-lysyl-[lipoyl-carrier protein] + (R)-lipoate + ATP = N(6)-[(R)-lipoyl]-L-lysyl-[lipoyl-carrier protein] + AMP + diphosphate + H(+) [RHEA:49288]
